L-kynurenine degradation in Brumimicrobium aurantiacum

Class: Amino-acid degradation. Proteins placed by automatic annotation (unreviewed entries).

Sub-pathway: L-alanine and anthranilate from L-kynurenine
Step 1 of 1: kynureninase (EC 3.7.1.3). Genes: kynU (DXU93_09800, A0A3E1EXJ0)
  L-kynurenine + H2O = anthranilate + L-alanine + H(+) [RHEA:16813]
  3-hydroxy-L-kynurenine + H2O = 3-hydroxyanthranilate + L-alanine + H(+) [RHEA:25143]
